XMP biosynthesis via de novo pathway in Vibrio pectenicida

Class: Purine metabolism. Proteins placed by automatic annotation (unreviewed entries).

Sub-pathway: XMP from IMP
Step 1 of 1: IMP dehydrogenase (EC 1.1.1.205). Genes: guaB (EJA03_04340, A0A3R9E1H8)
  IMP + NAD(+) + H2O = XMP + NADH + H(+) [RHEA:11708]
